Pathway: Fructose and mannose metabolism - Miniopterus natalensis (Natal long-fingered bat)
KEGG pathway mna00051
Organism: Miniopterus natalensis (Natal long-fingered bat) (Eukaryotes > Animals > Mammals > Chiroptera)
Projected from a reference pathway through KEGG orthologs, so not all of it need apply to this organism.
Class: Metabolism > Carbohydrate metabolism

GDP-Man biosynthesis, Man => GDP-Man (module M01015, complete in this genome):
(1) D-Mannose => D-Mannose 6-phosphate. ATP + D-Mannose <=> ADP + D-Mannose 6-phosphate (R01326, EC 2.7.1.1). Catalysed by hexokinase: HK3 (107525054), HK1 (107526031), HKDC1 (107526078), HK2 (107529247).
(2) D-Mannose 6-phosphate <=> D-Mannose 1-phosphate (R01818, EC 5.4.2.8). Catalysed by phosphomannomutase: PMM2 (107526813), PMM1 (107534977).
(3) D-Mannose 1-phosphate => GDP-mannose. GTP + D-Mannose 1-phosphate <=> Diphosphate + GDP-mannose (R00885, EC 2.7.7.13). Catalysed by mannose-1-phosphate guanylyltransferase: GMPPA (107524857), GMPPB (107529457).

GDP-L-Fuc biosynthesis, GDP-Man => GDP-L-Fuc (module M01016, complete in this genome):
(1) GDP-mannose => GDP-4-dehydro-6-deoxy-D-mannose. GDP-mannose <=> GDP-4-dehydro-6-deoxy-D-mannose + H2O (R00888, EC 4.2.1.47). Catalysed by GDPmannose 4,6-dehydratase: GMDS (107532125).
(2) GDP-4-dehydro-6-deoxy-D-mannose => GDP-L-fucose. GDP-L-fucose + NADP+ <=> GDP-4-dehydro-6-deoxy-D-mannose + NADPH + H+ (R05692, EC 1.1.1.271). Catalysed by GDP-L-fucose synthase: GFUS (107544224).

Further reactions:
D-Fructose 6-phosphate <=> D-Mannose 6-phosphate. D-Mannose 6-phosphate <=> D-Fructose 6-phosphate (R00772, EC 5.3.1.8). Catalysed by mannose-6-phosphate isomerase: MPI (107535176).
D-Fructose => D-Fructose 6-phosphate. ATP + D-Fructose <=> ADP + D-Fructose 6-phosphate (R00760, EC 2.7.1.1). Catalysed by hexokinase: HK3, HK1, HKDC1, HK2.
D-Fructose 6-phosphate => D-Fructose 1,6-bisphosphate. ATP + D-Fructose 6-phosphate <=> ADP + D-Fructose 1,6-bisphosphate (R00756, EC 2.7.1.11). Catalysed by 6-phosphofructokinase 1: PFKM (107528225), PFKL (107537479), PFKP (107538240).
D-Fructose 1,6-bisphosphate => D-Fructose 6-phosphate. D-Fructose 1,6-bisphosphate + H2O <=> D-Fructose 6-phosphate + Orthophosphate (R00762, EC 3.1.3.11). Catalysed by fructose-1,6-bisphosphatase I: FBP2 (107532305), FBP1 (107532310).
D-Fructose 1,6-bisphosphate <=> D-Glyceraldehyde 3-phosphate. D-Fructose 1,6-bisphosphate <=> Glycerone phosphate + D-Glyceraldehyde 3-phosphate (R01068, EC 4.1.2.13). Catalysed by fructose-bisphosphate aldolase, class I: ALDOC (107528778), ALDOA (107541506), ALDOB (107546603).
D-Glyceraldehyde 3-phosphate <=> Glycerone phosphate (R01015, EC 5.3.1.1). Catalysed by triosephosphate isomerase (TIM): TPI1 (107544005).
beta-D-Fructose 2,6-bisphosphate => D-Fructose 6-phosphate. beta-D-Fructose 2,6-bisphosphate + H2O <=> D-Fructose 6-phosphate + Orthophosphate (R00763, EC 3.1.3.46). Catalysed by 6-phosphofructo-2-kinase / fructose-2,6-biphosphatase 3: PFKFB3 (107542452); fructose-2,6-bisphosphatase: TIGAR (107538927); 6-phosphofructo-2-kinase / fructose-2,6-biphosphatase 1: PFKFB1 (107543148); 6-phosphofructo-2-kinase / fructose-2,6-biphosphatase 2: PFKFB2 (107538920); 6-phosphofructo-2-kinase / fructose-2,6-biphosphatase 4: PFKFB4 (107529427).
D-Fructose => D-Fructose 1-phosphate. ATP + D-Fructose <=> ADP + D-Fructose 1-phosphate (R00866, EC 2.7.1.3). Catalysed by ketohexokinase: KHK (107534324).
D-Fructose 1-phosphate <=> Glycerone phosphate + D-Glyceraldehyde (R02568, EC 4.1.2.13). Catalysed by fructose-bisphosphate aldolase, class I: ALDOC, ALDOA, ALDOB.
D-Glyceraldehyde => D-Glyceraldehyde 3-phosphate. ATP + D-Glyceraldehyde <=> ADP + D-Glyceraldehyde 3-phosphate (R01059, EC 2.7.1.28). Catalysed by triose/dihydroxyacetone kinase / FAD-AMP lyase (cyclizing): TKFC (107527693).
beta-D-Fructose 2,6-bisphosphate => beta-D-Fructose 6-phosphate. beta-D-Fructose 2,6-bisphosphate + H2O <=> beta-D-Fructose 6-phosphate + Orthophosphate (R02731, EC 3.1.3.46). Catalysed by 6-phosphofructo-2-kinase / fructose-2,6-biphosphatase 3: PFKFB3; fructose-2,6-bisphosphatase: TIGAR.
D-Sorbitol <=> D-Fructose. D-Sorbitol + NAD+ <=> D-Fructose + NADH + H+ (R00875, EC 1.1.1.14). Catalysed by L-iditol 2-dehydrogenase: SORD (107535800).
D-Sorbitol <=> alpha-D-Glucose. D-Sorbitol + NADP+ <=> alpha-D-Glucose + NADPH + H+ (R01787, EC 1.1.1.21). Catalysed by aldehyde reductase: AKR1B1 (107544356), AKR1B10 (107544458).
L-Fucose => L-Fucose 1-phosphate. ATP + L-Fucose <=> ADP + L-Fucose 1-phosphate (R03161, EC 2.7.1.52). Catalysed by fucokinase: FCSK (107524486).
L-Fucose 1-phosphate <=> GDP-L-fucose. GTP + L-Fucose 1-phosphate <=> Diphosphate + GDP-L-fucose (R01951, EC 2.7.7.30). Catalysed by fucose-1-phosphate guanylyltransferase: FPGT (107540118).
L-Fuconate => 2-Dehydro-3-deoxy-L-fuconate. L-Fuconate <=> 2-Dehydro-3-deoxy-L-fuconate + H2O (R03688, EC 4.2.1.68). Catalysed by L-fuconate dehydratase: ENOSF1 (107535949).
alpha-L-Fucopyranose <=> beta-L-Fucopyranose (R10764, EC 5.1.3.29). Catalysed by L-fucose mutarotase: FUOM (107532106).

Modules complete in this genome:
GDP-L-Fuc biosynthesis, GDP-Man => GDP-L-Fuc (M01016)
GDP-Man biosynthesis, Man => GDP-Man (M01015)
GDP-Man biosynthesis, Fru-6P => GDP-Man (M01000)
